Pantothenate and CoA biosynthesis in unclassified Odoribacteraceae (metagenomic species pangenome msp_1870)
Subsystem of Gut microbiome atlas model msp_1870, a genome-scale metabolic model of unclassified Odoribacteraceae (metagenomic species pangenome msp_1870). It holds 5 reactions.
The model file names no subsystems; reactions are grouped by the subsystem or pathway that their identifiers have in BiGG, VMH, KEGG or MetaCyc, so a group may be only a fragment of its pathway.

1. ATP:pantothenate 4'-phosphotransferase, EC 2.7.1.33
   ATP + PAN -> ADP + 4-phosphopantothenate  (cytosol)

2. phosphopantothenate-cysteine ligase, EC 6.3.2.5
   CTP + L-Cysteine + 4-phosphopantothenate -> PPi + CMP + (R)-4'-Phosphopantothenoyl-L-cysteine  (cytosol)

3. N-[(R)-4'-Phosphopantothenoyl]-L-cysteine carboxy-lyase, EC 4.1.1.36
   H+ + (R)-4'-Phosphopantothenoyl-L-cysteine -> CO2 + Phosphopantetheine  (cytosol)

4. ATP:pantetheine-4'-phosphate adenylyltransferase, EC 2.7.7.3
   ATP + Phosphopantetheine <-> PPi + Dephospho-CoA  (cytosol)

5. ATP:dephospho-CoA 3'-phosphotransferase, EC 2.7.1.24
   ATP + Dephospho-CoA -> ADP + CoA  (cytosol)